A KEGG organism pathway
Organism: Lacipirellula limnantheis (Prokaryotes > Bacteria > Planctomycetota > Lacipirellula)
Genes are placed on KEGG's reference pathway by orthology. The organism may not use every step.

Reactions:
  2,5-Dichloro-carboxymethylenebut-2-en-4-olide => 2,5-Dichloro-4-oxohex-2-enedioate. 2,5-Dichloro-carboxymethylenebut-2-en-4-olide + H2O <=> 2,5-Dichloro-4-oxohex-2-enedioate (R06835, EC 3.1.1.45). Catalysed by carboxymethylenebutenolidase: clcD (I41_50240).
  cis-2-Chloro-4-carboxymethylenebut-2-en-1,4-olide => 2-Chloromaleylacetate. cis-2-Chloro-4-carboxymethylenebut-2-en-1,4-olide + H2O <=> 2-Chloromaleylacetate (R05511, EC 3.1.1.45). Catalysed by carboxymethylenebutenolidase: clcD.
  trans-4-Carboxymethylenebut-2-en-4-olide => 2-Maleylacetate. trans-4-Carboxymethylenebut-2-en-4-olide + H2O <=> 2-Maleylacetate (R06838, EC 3.1.1.45). Catalysed by carboxymethylenebutenolidase: clcD.
  cis-4-Carboxymethylenebut-2-en-4-olide => 2-Maleylacetate. cis-4-Carboxymethylenebut-2-en-4-olide + H2O <=> 2-Maleylacetate (R03893, EC 3.1.1.45). Catalysed by carboxymethylenebutenolidase: clcD.
  Protoanemonin => cis-Acetylacrylate. Protoanemonin + H2O <=> cis-Acetylacrylate (R05510, EC 3.1.1.45). Catalysed by carboxymethylenebutenolidase: clcD.
  2,3,5-Trichlorodienelactone => 2,3,5-Trichloromaleylacetate. 2,3,5-Trichlorodienelactone + H2O <=> 2,3,5-Trichloromaleylacetate (R09136, EC 3.1.1.45). Catalysed by carboxymethylenebutenolidase: clcD.

This pathway is Chlorocyclohexane and chlorobenzene degradation - Lacipirellula limnantheis.
KEGG pathway llh00361
Class: Metabolism > Xenobiotics biodegradation and metabolism
